Organism: Lupinus albus
Source: MapMan bin assignment (PLAZA 5.0)

Exporter (1):
Lalb_Chr23g0267801

Apyrase (2):
Lalb_Chr10g0098291, Lalb_Chr17g0340701

Adenosine proton symporter (6):
Lalb_Chr01g0005471, Lalb_Chr14g0366541, Lalb_Chr15g0090131, Lalb_Chr19g0135551, Lalb_Chr20g0122401, Lalb_Chr20g0122611

Nucleoside hydrolase (3):
Lalb_Chr07g0177511, Lalb_Chr12g0196401, Lalb_Chr15g0087121

Adenine uptake transporter (4):
Lalb_Chr08g0238971, Lalb_Chr23g0273481, Lalb_Chr23g0272291, Lalb_Chr11g0069741

MapMan bin: Nucleotide metabolism > purines > extracellular ATP
Identifier: 6.1.6
Parent bin: Nucleotide metabolism > purines
Child terms with annotated genes: Nucleotide metabolism > purines > extracellular ATP > ATP exporter (ANT1) (1); Nucleotide metabolism > purines > extracellular ATP > apyrase (APY) (2); Nucleotide metabolism > purines > extracellular ATP > adenosine proton symporter (ENT3) (6); Nucleotide metabolism > purines > extracellular ATP > nucleoside hydrolase (NSH3) (3); Nucleotide metabolism > purines > extracellular ATP > adenine uptake transporter (AZG) (4)
